# Arginine biosynthesis - Metabacillus sediminis
KEGG pathway msee00220
Organism: Metabacillus sediminis (Prokaryotes > Bacteria > Bacilli > Metabacillus)
Genes are placed on KEGG's reference pathway by orthology. The organism may not use every step.
Only part of this genome's gene assignments is listed here.
Class: Metabolism > Amino acid metabolism

## Ornithine biosynthesis, glutamate => ornithine (module M00028, complete in this genome)
1. L-Glutamate => N-Acetyl-L-glutamate. Reaction R00259.
2. N-Acetyl-L-glutamate => N-Acetyl-L-glutamate 5-phosphate. ATP + N-Acetyl-L-glutamate <=> ADP + N-Acetyl-L-glutamate 5-phosphate (R02649, EC 2.7.2.8). Catalysed by acetylglutamate kinase: argB (WCV65_06610).
3. N-Acetyl-L-glutamate 5-phosphate => N-Acetyl-L-glutamate 5-semialdehyde. N-Acetyl-L-glutamate 5-semialdehyde + Orthophosphate + NADP+ <=> N-Acetyl-L-glutamate 5-phosphate + NADPH + H+ (R03443, EC 1.2.1.38). Catalysed by N-acetyl-gamma-glutamyl-phosphate reductase: argC (WCV65_06600).
4. N-Acetyl-L-glutamate 5-semialdehyde => N-Acetylornithine. N-Acetylornithine + 2-Oxoglutarate <=> N-Acetyl-L-glutamate 5-semialdehyde + L-Glutamate (R02283, EC 2.6.1.11). Catalysed by acetylornithine/N-succinyldiaminopimelate aminotransferase: WCV65_06615.
5. N-Acetylornithine => L-Ornithine. Reaction R00669 or R02282.

## Ornithine-ammonia cycle (module M00978, partly present)
1. Ammonia => L-Glutamine. ATP + L-Glutamate + Ammonia <=> ADP + Orthophosphate + L-Glutamine (R00253, EC 6.3.1.2). Catalysed by glutamine synthetase: glnA (WCV65_10415).
2. L-Glutamine => Carbamoyl phosphate. Reaction R00575.
3. Carbamoyl phosphate => L-Citrulline. Carbamoyl phosphate + L-Ornithine <=> Orthophosphate + L-Citrulline (R01398, EC 2.1.3.3). Catalysed by ornithine carbamoyltransferase: argF (WCV65_06630).
4. L-Citrulline => N-(L-Arginino)succinate. Reaction R01954.
5. N-(L-Arginino)succinate => L-Arginine. N-(L-Arginino)succinate <=> Fumarate + L-Arginine (R01086, EC 4.3.2.1). Catalysed by argininosuccinate lyase: argH (WCV65_15130).
6. L-Arginine => CO2 + Ammonia. Reaction R13308.

## Further reactions
  L-Arginine <=> L-Citrulline. L-Arginine + H2O <=> L-Citrulline + Ammonia (R00552, EC 3.5.3.6). Catalysed by arginine deiminase: arcA (WCV65_18550).
  L-Glutamine => Ammonia. L-Glutamine + H2O <=> L-Glutamate + Ammonia (R00256, EC 3.5.1.2). Catalysed by phosphoribosylformylglycinamidine synthase subunit PurQ / glutaminase: purQ (WCV65_02245).

## Modules complete in this genome
  Ornithine biosynthesis, glutamate => ornithine (M00028)
